Organism: Falsihalocynthiibacter arcticus. Proteins placed by automatic annotation (unreviewed entries).

Sub-pathway: CO(2) and NH(3) from urea (urease route)
Step 1 of 1: urease (EC 3.5.1.5). Genes: ureC (RC74_19645, A0A126V4B3), ureB (RC74_19650, A0A126V4C2), ureA (RC74_19655, A0A126V4H1)
  urea + 2 H2O + H(+) = hydrogencarbonate + 2 NH4(+) [RHEA:20557]

Pathway: urea degradation (nitrogen metabolism) in Falsihalocynthiibacter arcticus.
